Organism: Lolium perenne
Source: MapMan bin assignment (PLAZA 5.0)

Genes assigned to this bin (3):
- V3.Lp_chr1_0G4182
- V3.Lp_chr4_0G19624
- V3.Lp_chr5_0G14064

MapMan bin: Protein modification > cysteine disulfide formation > endoplasmic reticulum > protein disulfide isomerase (PDI-A)
Identifier: 18.12.1.5
Parent bin: Protein modification > cysteine disulfide formation > endoplasmic reticulum
